A KEGG organism pathway
Organism: Xanthomonas vesicatoria (Prokaryotes > Bacteria > other Gammaproteobacteria > Xanthomonas)
Genes are placed on KEGG's reference pathway by orthology. The organism may not use every step.

Genes
BJD12_00765: single-stranded-DNA-specific exonuclease RecJ [K07462; EC 3.1.-.-]
BJD12_22710: hypothetical protein [K07462; EC 3.1.-.-]
BJD12_05400: single-stranded DNA-binding protein [K03111]
BJD12_22820: single-stranded DNA-binding protein [K03111]
BJD12_12540: DNA replication/repair protein RecF [K03629]
BJD12_20010: DNA repair protein RecO [K03584]
BJD12_18795: recombination protein RecR [K06187]
BJD12_22150: recombinase RecA [K03553]
BJD12_11245: DNA polymerase I [K02335; EC 2.7.7.7]
BJD12_06565: Holliday junction DNA helicase RuvA [K03550]
BJD12_06550: Holliday junction DNA helicase RuvB [K03551; EC 5.6.2.4]
BJD12_06570: crossover junction endodeoxyribonuclease RuvC [K01159; EC 3.1.21.10]
BJD12_07615: ATP-dependent DNA helicase RecG [K03655; EC 5.6.2.4]
BJD12_22850: hypothetical protein [K03655; EC 5.6.2.4]
BJD12_12290: exodeoxyribonuclease V subunit beta [K03582; EC 3.1.11.5]
BJD12_12295: exodeoxyribonuclease V subunit gamma [K03583; EC 3.1.11.5]
BJD12_12285: exodeoxyribonuclease V subunit alpha [K03581; EC 3.1.11.5]
BJD12_20445: DNA polymerase III subunit alpha [K02337; EC 2.7.7.7]
BJD12_12535: DNA polymerase III subunit beta [K02338; EC 2.7.7.7]
BJD12_22780: hypothetical protein [K02338; EC 2.7.7.7]
BJD12_18785: DNA polymerase III subunit gamma/tau [K02343; EC 2.7.7.7]
BJD12_04825: DNA polymerase III subunit delta [K02340; EC 2.7.7.7]
BJD12_18890: DNA polymerase III subunit delta' [K02341; EC 2.7.7.7]
BJD12_18580: DNA polymerase III subunit epsilon [K02342; EC 2.7.7.7]
BJD12_16435: DNA polymerase III subunit chi [K02339; EC 2.7.7.7]
BJD12_09955: primosomal protein N' [K04066; EC 5.6.2.4]

The pathway described above: Homologous recombination - Xanthomonas vesicatoria
KEGG pathway xve03440
Class: Genetic Information Processing > Replication and repair
